Organism: Altererythrobacter lutimaris. Proteins placed by automatic annotation (unreviewed entries).

Sub-pathway: L-seryl-tRNA(Sec) from L-serine and tRNA(Sec)
Step 1 of 1: serine--tRNA ligase (EC 6.1.1.11). Genes: serS (HUO12_07970, A0A850H6G2)
  tRNA(Ser) + L-serine + ATP = L-seryl-tRNA(Ser) + AMP + diphosphate + H(+) [RHEA:12292]
  tRNA(Sec) + L-serine + ATP = L-seryl-tRNA(Sec) + AMP + diphosphate + H(+) [RHEA:42580]

Pathway: selenocysteinyl-tRNA(Sec) biosynthesis (aminoacyl-trna biosynthesis) in Altererythrobacter lutimaris.
